Lyases: phosphorus-oxygen lyases (EC 4.6) in the metabolic network rhea_BOVIN of Bos taurus (Bovine)

- cyclic pyranopterin monophosphate synthase: (8S)-3',8-cyclo-7,8-dihydroguanosine 5'-triphosphate <=> cyclic pyranopterin phosphate + diphosphate [generic compartment 1]. Genes: MOCS1. EC 4.6.1.17
- FAD-AMP lyase (cyclizing): riboflavin cyclic-4',5'-phosphate + AMP + 2 H(+) <=> FAD [generic compartment 1]. Genes: TKFC. EC 4.6.1.15
- guanylate cyclase: GTP <=> diphosphate + 3',5'-cyclic GMP [generic compartment 1]. Genes: NPR2 or GUCY1A1 or GUCY1B1 or GUC2D or GUCY2F. EC 4.6.1.2
- adenylate cyclase: diphosphate + 3',5'-cyclic AMP <=> ATP [generic compartment 1]. Genes: ADCY1 or ADCY7. EC 4.6.1.1
